# Protein biosynthesis > ribosome biogenesis > large ribosomal subunit (LSU) > LSU proteome > component RPL22

Organism: Lotus japonicus
Source: MapMan bin assignment (PLAZA 5.0)

Genes assigned to this bin (3):
- Lj1g0020983
- Lj5g0023537
- Lj5g0024182

Identifier: 17.1.2.1.22
Parent bin: Protein biosynthesis > ribosome biogenesis > large ribosomal subunit (LSU) > LSU proteome
